A KEGG organism pathway
Organism: Facklamia hominis (Prokaryotes > Bacteria > Bacilli > Facklamia)
Genes are placed on KEGG's reference pathway by orthology. The organism may not use every step.

## Reactions
  5-Amino-6-(5'-phospho-D-ribitylamino)uracil => 5-Amino-6-(1-D-ribitylamino)uracil. 5-Amino-6-(5'-phospho-D-ribitylamino)uracil + H2O <=> 5-Amino-6-(1-D-ribitylamino)uracil + Orthophosphate (R07280, EC 3.1.3.104). Catalysed by 5-amino-6-(5-phospho-D-ribitylamino)uracil phosphatase: R0V13_04250.
  Riboflavin => FMN. ATP + Riboflavin <=> ADP + FMN (R00549, EC 2.7.1.26). Catalysed by riboflavin kinase / FMN adenylyltransferase: ribF (R0V13_04370).
  FMN => FAD. ATP + FMN <=> Diphosphate + FAD (R00161, EC 2.7.7.2). Catalysed by riboflavin kinase / FMN adenylyltransferase: ribF.
  FMN => Reduced FMN. Reduced FMN + NADP+ <=> FMN + NADPH + H+ (R05706, EC 1.5.1.38). Catalysed by FMN reductase: R0V13_07000.
  Dimethylallyl diphosphate => Dimethylallyl phosphate. Dimethylallyl diphosphate + H2O <=> Dimethylallyl phosphate + Orthophosphate (R12896, EC 3.6.1.-). Catalysed by ADP-ribose diphosphatase: R0V13_05880.

This pathway is Riboflavin metabolism - Facklamia hominis.
KEGG pathway fhm00740
Class: Metabolism > Metabolism of cofactors and vitamins
